A KEGG organism pathway
Organism: Phragmites australis (common reed) (Eukaryotes > Plants > Monocots > Grass family)
The steps and any description are KEGG's general ones. This genome's genes are matched to them by orthology.

## Reactions
- Apigenin => Luteolin. Apigenin + [Reduced NADPH---hemoprotein reductase] + Oxygen <=> Luteolin + [Oxidized NADPH---hemoprotein reductase] + H2O (R06537, EC 1.14.14.81, 1.14.14.82). Catalysed by flavonoid 3'-monooxygenase: 133903664, 133905992; flavonoid 3',5'-hydroxylase: 133912576, 133916050.
- Luteolin => Chrysoeriol. S-Adenosyl-L-methionine + Luteolin <=> S-Adenosyl-L-homocysteine + Chrysoeriol (R03587, EC 2.1.1.42). Catalysed by caffeic acid 3-O-methyltransferase / acetylserotonin O-methyltransferase / flavone 3'-O-methyltransferase: 133895468, 133898836.
- Kaempferol => Quercetin. Kaempferol + [Reduced NADPH---hemoprotein reductase] + Oxygen <=> Quercetin + [Oxidized NADPH---hemoprotein reductase] + H2O (R06538, EC 1.14.14.81, 1.14.14.82). Catalysed by flavonoid 3'-monooxygenase: 133903664, 133905992; flavonoid 3',5'-hydroxylase: 133912576, 133916050.
- Isoquercitrin => Rutin. Isoquercitrin + UDP-L-rhamnose <=> Rutin + UDP (R04900, EC 2.4.1.159). Catalysed by flavonol-3-O-glucoside L-rhamnosyltransferase: 133900474, 133901053.
- Quercetin => Myricetin. Quercetin + [Reduced NADPH---hemoprotein reductase] + Oxygen <=> Myricetin + [Oxidized NADPH---hemoprotein reductase] + H2O (R10258, EC 1.14.14.81). Catalysed by flavonoid 3',5'-hydroxylase: 133912576, 133916050.
- Kaempferol 3-O-glucoside => Kaempferol-3-O-rutinoside. Kaempferol 3-O-glucoside + UDP-L-rhamnose <=> Kaempferol-3-O-rutinoside + UDP (R12046, EC 2.4.1.159). Catalysed by flavonol-3-O-glucoside L-rhamnosyltransferase: 133900474, 133901053.

This pathway is Flavone and flavonol biosynthesis - Phragmites australis (common reed).
KEGG pathway paua00944
Class: Metabolism > Biosynthesis of other secondary metabolites
